Ubiquinone biosynthesis in Oikopleura dioica

Class: Cofactor biosynthesis. Proteins placed by automatic annotation (unreviewed entries).

Member: 2-methoxy-6-polyprenyl-1,4-benzoquinol methylase (EC 2.1.1.201). Genes: GSOID_T00004911001 (E4X9Z7)
  a 2-methoxy-6-(all-trans-polyprenyl)benzene-1,4-diol + S-adenosyl-L-methionine = a 5-methoxy-2-methyl-3-(all-trans-polyprenyl)benzene-1,4-diol + S-adenosyl-L-homocysteine + H(+) [RHEA:28286]
Member: 3-demethylubiquinol 3-O-methyltransferase (EC 2.1.1.64); polyprenyldihydroxybenzoate methyltransferase (EC 2.1.1.114). Genes: GSOID_T00004164001 (E4X8S3)
  a 3-demethylubiquinol + S-adenosyl-L-methionine = a ubiquinol + S-adenosyl-L-homocysteine + H(+) [RHEA:44380]
  a 3-demethylubiquinone + S-adenosyl-L-methionine = a ubiquinone + S-adenosyl-L-homocysteine [RHEA:81215]
  a 3,4-dihydroxy-5-(all-trans-polyprenyl)benzoate + S-adenosyl-L-methionine = a 4-hydroxy-3-methoxy-5-(all-trans-polyprenyl)benzoate + S-adenosyl-L-homocysteine + H(+) [RHEA:44452]
Member: 3-demethoxyubiquinol 3-hydroxylase (EC 1.14.99.60). Genes: GSOID_T00010248001 (E4XFP2)
  a 5-methoxy-2-methyl-3-(all-trans-polyprenyl)benzene-1,4-diol + AH2 + O2 = a 3-demethylubiquinol + A + H2O [RHEA:50908]
Member: 4-hydroxy-3-methoxy-5-polyprenylbenzoate decarboxylase (EC 4.1.1.130). Genes: GSOID_T00002414001 (E4X5H8)
  a 4-hydroxy-3-methoxy-5-(all-trans-polyprenyl)benzoate + H(+) = a 2-methoxy-6-(all-trans-polyprenyl)phenol + CO2 [RHEA:81179]
